AGORA2 Enterobacter cloacae ERR2221194: Sulfur metabolism
Organism: Enterobacter cloacae ERR2221194
7 reactions and 10 genes.

- ATP + GTP + H2O + sulfate => 5-adenylyl sulfate(2-) + GDP + phosphate + Diphosphate in the cytosol. Sulfate adenyltransferase (EC 2.7.7.4), encoded by ERR2221194.contigs.RAST.CDS.614 and ERR2221194.contigs.RAST.CDS.613.
- 3 H2O + Hydrogen sulfide + 3 NADP+ <=> 5 H+ + 3 NADPH + Sulfite in the cytosol. sulfite reductase (NADPH2) (EC 1.8.2.2), encoded by ERR2221194.contigs.RAST.CDS.618 and ERR2221194.contigs.RAST.CDS.619.
- hydrogen cyanide + thiosulfate(2-) <=> H+ + Sulfite + thiocyanate in the cytosol. Thiosulfate Sulfurtransferase (EC 2.8.1.1), encoded by ERR2221194.contigs.RAST.CDS.4596.
- 2-Oxoglutarate + O2 + Taurine => Aminoacetaldehyde + CO2 + H+ + Sulfite + Succinate in the cytosol. Taurine dioxygenase (EC 1.14.11.17), encoded by ERR2221194.contigs.RAST.CDS.3986.
- Reduced FMN + O2 + Taurine => Aminoacetaldehyde + FMN + H2O + H+ + Sulfite in the cytosol. FMN-dependent monooxygenase taurine, encoded by ERR2221194.contigs.RAST.CDS.2468.
- H2O + Phosphoadenosine phosphosulfate + Reduced thioredoxin => AMP + 2 H+ + phosphate + Sulfite + Oxidized thioredoxin in the cytosol. AMP,sulfite:thioredoxin-disulfide oxidoreductase(adenosine-5-phosphosulfate-forming) (EC 1.8.4.10), encoded by (ERR2221194.contigs.RAST.CDS.617 or ERR2221194.contigs.RAST.CDS.3272) and unknown gene.
- H+ + NADPH + Oxidized thioredoxin <=> NADP+ + Reduced thioredoxin in the cytosol. Thioredoxin reductase (EC 1.8.1.9), encoded by ERR2221194.contigs.RAST.CDS.3012.